Organism: Daucus carota subsp. Sativus
Source: CarrotCyc enzyme list, placed on PMN pathways by enzyme name (computationally predicted pathway/genome database)

Reactions in order:
1. 2 ATP + hydrogen carbonate + ammonium => 2 ADP + phosphate + carbamoyl phosphate + 2 H+ (EC 6.3.4.16)
   enzyme: ammonia-dependent carbamoyl-phosphate synthase, encoded by DCAR_014347, DCAR_016522, DCAR_026092
2. L-ornithine + carbamoyl phosphate <=> H+ + L-citrulline + phosphate (EC 2.1.3.3)
   enzyme: ornithine carbamoyltransferase, encoded by DCAR_022470
   follows step 5
3. L-aspartate + L-citrulline + ATP => H+ + L-arginino-succinate + diphosphate + AMP (EC 6.3.4.5)
   enzyme: argininosuccinate synthase, encoded by DCAR_007481
4. L-arginino-succinate => L-arginine + fumarate (EC 4.3.2.1)
   enzyme: argininosuccinate lyase, encoded by DCAR_012855
5. H2O + L-arginine => urea + L-ornithine (EC 3.5.3.1)
   enzyme: arginase, encoded by DCAR_008551, DCAR_020537

Genes (8): DCAR_014347, DCAR_016522, DCAR_026092, DCAR_022470, DCAR_007481, DCAR_012855, DCAR_008551, DCAR_020537

This is the pathway urea cycle

Identifier: PWY-4984
Synonyms: Krebs ornithine cycle; Krebs-Henseleit cycle
Pathway class: Nitrogen Compound Metabolism
Evidence in the reference record: computational

Summary (from the reference record of this pathway):
General background: L-arginine is an essential protein amino acid which is involved in a variety of vital cellular and developmental functions and is metabolized in several pathways, e.g. in the urea cycle (this pathway). Arginine contributes to the biosynthesis of polyamines (compare superpathway of polyamine biosynthesis), represents a storage and transport form of nitrogen and is a precursor for the formation of the signaling molecule nitric oxide (NO) (see citrulline-nitric oxide cycle) [PMID 13958361]. It has been shown that in plants arginine embodies the highest amount of free amino acid nitrogen which can reach up to 50% in developing seedlings [PMID 16666818]. In this cycle urea is formed from two amino groups stemming from arginine and ammonia. In comparison to ammonia urea is a rather nontoxic compound and may serve as storage compound for recyclable nitrogen. About the pathway: Most but not all enzymes involved in the urea cycle have been characterized in plants. While information about argininosuccinate synthase and carbamoyl phosphate synthase (ammonia) remains sparse the three residual enzymes, ornithine carbamoyltransferase, argininosuccinate lyase and arginase have been distinguished in Arabidopsis thaliana. The cDNA encoding for ornithine carbamoyltransferase (OTC) catalyzing the formation of citrulline has been identified from a T-DNA-tagged mutant [PMID 10561504] and the argininosuccinate lyase, the enzyme that reversibly converts argininosuccinate to arginine and fumarate has been partially purified from Arabidopsis [PMID 17651442]. The last step in the pathway the hydrolyzation of arginine to form ornithine under the liberation of urea is catalyzed by arginase. The enzymatic activity has bee confirmed by functional complementation of an arginase-deficient yeast mutant [PMID 7770544]. Arginase has been localized to mitochondria in soybean [PMID 10787060] which is also expected to be the case for other plants. Therefore arginine must enter the mitochondrion for further metabolization (e.g. arginase), and the resulting ornithine is exported from this organelle indicating the existence of amino acid transporters involved in the pathway. Recently mitochondrial transporters specific for arginine have been found and characterized in Arabidopsis supporting the current view of the pathway [PMID 16730327].
